Gut microbiome atlas model msp_0413: Ascorbate and aldarate metabolism
Organism: unclassified Phascolarctobacterium (metagenomic species pangenome msp_0413)
3 reactions.
The model file names no subsystems; reactions are grouped by the subsystem or pathway that their identifiers have in BiGG, VMH, KEGG or MetaCyc, so a group may be only a fragment of its pathway.

1. D-Glucuronolactone:NAD+ oxidoreductase (rxn02122), EC 1.2.1.3
   2 H2O + NAD + Glucurone → NADH + 3 H+ + D-Glucarate  (cytosol)

2. rxn07489, EC 3.1.3.-
   H2O + L-Galactose 1-phosphate → Phosphate + H+ + L-Galactose  (cytosol)

3. L-ascorbate 6-phosphate lactonase (rxn07492), EC 3.1.1.-
   H2O + L-Ascorbate 6-phosphate → 3-keto-L-gulonate-6-phosphate  (cytosol)